1,6-anhydro-N-acetylmuramate degradation in Parahaliea aestuarii

Class: Amino-sugar metabolism. Proteins placed by automatic annotation (unreviewed entries).

Member: anhydro-N-acetylmuramic acid kinase (EC 2.7.1.170). Genes: anmK (FVW59_18330, A0A5C8ZPE2)
  1,6-anhydro-N-acetyl-beta-muramate + ATP + H2O = N-acetyl-D-muramate 6-phosphate + ADP + H(+) [RHEA:24952]
